A KEGG organism pathway
Organism: Paraburkholderia terrae (Prokaryotes > Bacteria > Betaproteobacteria > Paraburkholderia)
Genes are placed on KEGG's reference pathway by orthology. The organism may not use every step.

Reaction sequence 1
1. L-Glutamate => gamma-L-Glutamyl-L-cysteine. ATP + L-Glutamate + L-Cysteine <=> ADP + Orthophosphate + gamma-L-Glutamyl-L-cysteine (R00894, EC 6.3.2.2). Catalysed by glutamate---cysteine ligase: gshA (C2L65_01275), C2L65_16055; glutamate---cysteine ligase / carboxylate-amine ligase: C2L65_15930, C2L65_23750.
2. gamma-L-Glutamyl-L-cysteine => Glutathione. ATP + gamma-L-Glutamyl-L-cysteine + Glycine <=> ADP + Orthophosphate + Glutathione (R00497, EC 6.3.2.3). Catalysed by glutathione synthase: C2L65_01280.

Further reactions
* 5-Oxoproline => L-Glutamate. ATP + 5-Oxoproline + 2 H2O <=> ADP + Orthophosphate + L-Glutamate (R00251, EC 3.5.2.9). Catalysed by 5-oxoprolinase (ATP-hydrolysing): C2L65_38705; 5-oxoprolinase (ATP-hydrolysing) subunit A: C2L65_15100, C2L65_32960, C2L65_45295; 5-oxoprolinase (ATP-hydrolysing) subunit B: C2L65_15090; 5-oxoprolinase (ATP-hydrolysing) subunit C: C2L65_15095, C2L65_32950.
* Glutathione => Glutathione disulfide. Hydrogen peroxide + 2 Glutathione <=> Glutathione disulfide + 2 H2O (R00274, EC 1.11.1.9). Catalysed by glutathione peroxidase: C2L65_06240.
* Glutathione => Cys-Gly + L-Glutamate. Glutathione + H2O <=> Cys-Gly + L-Glutamate (R00494, EC 3.4.19.13). Catalysed by gamma-glutamyltranspeptidase / glutathione hydrolase: ggt (C2L65_04830), ggt (C2L65_27850), C2L65_31970.
* Cys-Gly => Glycine + L-Cysteine. Cys-Gly + H2O <=> L-Cysteine + Glycine (R00899, EC 3.4.11.1, 3.4.11.2). Catalysed by leucyl aminopeptidase: C2L65_11610; aminopeptidase N: C2L65_03650, C2L65_38135.
* Glutathione + L-Amino acid => (5-L-Glutamyl)-L-amino acid + Cys-Gly. Glutathione + L-Amino acid <=> Cys-Gly + (5-L-Glutamyl)-L-amino acid (R01262, EC 2.3.2.2). Catalysed by gamma-glutamyltranspeptidase / glutathione hydrolase: ggt, C2L65_31970.
* RX + Glutathione => R-S-Glutathione. RX + Glutathione <=> Halide + R-S-Glutathione (R03522, EC 2.5.1.18). Catalysed by glutathione S-transferase: C2L65_00810, C2L65_06770, C2L65_10465, C2L65_15065, C2L65_16555, C2L65_17775, C2L65_18410, C2L65_19530, C2L65_21140, C2L65_22670, C2L65_23960, C2L65_24050, C2L65_28150, C2L65_28855, C2L65_39045, C2L65_40065, C2L65_41080.
* R-S-Glutathione => R-S-Cysteinylglycine + L-Glutamate. R-S-Glutathione + H2O <=> R-S-Cysteinylglycine + L-Glutamate (R03916, EC 2.3.2.2). Catalysed by gamma-glutamyltranspeptidase / glutathione hydrolase: ggt, C2L65_31970.
* R-S-Cysteinylglycine => S-Substituted L-cysteine + Glycine. R-S-Cysteinylglycine + H2O <=> S-Substituted L-cysteine + Glycine (R04951, EC 3.4.11.1, 3.4.11.2). Catalysed by leucyl aminopeptidase: C2L65_11610; aminopeptidase N: C2L65_03650, C2L65_38135.
* Glutathione <=> Cys-Gly + 5-Oxoproline (R11861, EC 4.3.2.7). Catalysed by glutathione-specific gamma-glutamylcyclotransferase: C2L65_02055, C2L65_24015, C2L65_27555, C2L65_36510.
* Glutathione => Glutathione disulfide. 2 Glutathione + ROOH <=> Glutathione disulfide + H2O + ROH (R12578, EC 1.11.1.27). Catalysed by glutaredoxin/glutathione-dependent peroxiredoxin: C2L65_13770.
* NADP+ => NADPH. Isocitrate + NADP+ <=> 2-Oxoglutarate + CO2 + NADPH + H+ (R00267, EC 1.1.1.42). Catalysed by isocitrate dehydrogenase: C2L65_02955, C2L65_22650.
* NADP+ => NADPH. 6-Phospho-D-gluconate + NADP+ <=> D-Ribulose 5-phosphate + CO2 + NADPH + H+ (R01528, EC 1.1.1.44). Catalysed by 6-phosphogluconate dehydrogenase: C2L65_20325.
* NADP+ => NADPH. 6-Phospho-D-gluconate + NADP+ <=> 6-Phospho-2-dehydro-D-gluconate + NADPH + H+ (R02034, EC 1.1.1.43). Catalysed by phosphogluconate 2-dehydrogenase: C2L65_39915.
* NADP+ => NADPH. beta-D-Glucose 6-phosphate + NADP+ <=> D-Glucono-1,5-lactone 6-phosphate + NADPH + H+ (R02736, EC 1.1.1.363, 1.1.1.49). Catalysed by glucose-6-phosphate 1-dehydrogenase: zwf (C2L65_03300), C2L65_12380, zwf (C2L65_21190), zwf (C2L65_43940).

Compounds on the reference map, across all species
NADPH; NADP+; Acetyl-CoA; L-Glutamate; Glycine; Glutathione; Ascorbate; L-Ornithine; L-Cysteine; Glutathione disulfide; Putrescine; L-Amino acid; Spermidine; gamma-L-Glutamyl-L-cysteine; Spermine; RX; Cys-Gly; Cadaverine; 5-Oxoproline; Trypanothione; R-S-Glutathione; Trypanothione disulfide; Bis-gamma-glutamylcystine; (5-L-Glutamyl)-L-amino acid; Dehydroascorbate; S-Substituted L-cysteine; S-Substituted N-acetyl-L-cysteine; R-S-Cysteinylglycine; Glutathionylspermidine; Glutathionylspermine; Bis(glutathionyl)spermine; Bis(glutathionyl)spermine disulfide; Aminopropylcadaverine; Glutathionylaminopropylcadaverine; Homotrypanothione; Homotrypanothione disulfide; Tryparedoxin; Tryparedoxin disulfide

The pathway described above: Glutathione metabolism - Paraburkholderia terrae
KEGG pathway pter00480
Class: Metabolism > Metabolism of other amino acids

Modules complete in this genome
* Glutathione biosynthesis, glutamate => glutathione (M00118)

Related pathways
* Arginine biosynthesis; Alanine, aspartate and glutamate metabolism; Cysteine and methionine metabolism; Taurine and hypotaurine metabolism; Cyanoamino acid metabolism
